EMBL GEMs Gordonia sihwensis NBRC 108236, a genome-scale metabolic model of Gordonia sihwensis NBRC 108236: subsystems with one or two reactions
The model file names no subsystems; reactions are grouped by the subsystem or pathway that their identifiers have in BiGG, VMH, KEGG or MetaCyc, so a group may be only a fragment of its pathway.

Benzoate degradation
1. 3-oxoadipyl-CoA thiolase (3OXCOAT), EC 2.3.1.174
   CoA + 3-Oxoadipyl-CoA => Acetyl-CoA + Succinyl-CoA  (cytosol)
   Genes: WP_006896561.1 or WP_006897463.1

Urea cycle and metabolism of amino groups
1. 4-Aminobutyraldehyde:NAD+ oxidoreductase (4ABUTD), EC 1.2.1.3
   4-Aminobutanal + H2O + NADP+ => 4-Aminobutanoate + 2 H+ + NADPH  (cytosol)
   Genes: WP_006897475.1

Aminosugars metabolism
1. Phosphoacetylglucosamine mutase (ACGAMPM), EC 5.4.2.3
   N-Acetyl-D-glucosamine 6-phosphate <=> N-Acetyl-D-glucosamine 1-phosphate  (cytosol)
   Genes: WP_006897161.1

Purine synthesis
1. Adenosine kinase (ADNK3)
   Adenosine + GTP => AMP + GDP + H+  (cytosol)
   Genes: WP_006895281.1
2. Adenosine kinase (ADNK4)
   Adenosine + DGTP => AMP + DGDP + H+  (cytosol)
   Genes: WP_006895281.1

Thiamine metabolism
1. 4 amino 5 hydroxymethyl 2 methylpyrimidine synthetase (AHMMPS)
   5-amino-1-(5-phospho-D-ribosyl)imidazole + 2 H+ => 4-Amino-5-hydroxymethyl-2-methylpyrimidine + Glycolaldehyde + Phosphate  (cytosol)
   Genes: WP_006897989.1

IMP Biosynthesis
1. Phosphoribosylaminoimidazole carboxylase (AIRCr), EC 4.1.1.21
   5-amino-1-(5-phospho-D-ribosyl)imidazole + CO2 <=> 5-amino-1-(5-phospho-D-ribosyl)imidazole-4-carboxylate + H+  (cytosol)
   Genes: WP_006896466.1 and WP_006896471.1

1 2 Propanediol Catabolism
1. Alcohol dehydrogenase Propanal (ALCD3ir), EC 1.1.1.202
   H+ + NADH + Propanal <=> NAD+ + 1-Propanol  (cytosol)
   Genes: WP_006896327.1
2. Methylmalonate-semialdehyde dehydrogenase (propanol) (MMSAD2), EC 1.2.1.87
   CoA + NAD+ + Propanal <=> H+ + NADH + Propanoyl-CoA  (cytosol)
   Genes: WP_006895817.1

Purine metabolism
1. Allantoin transport in via proton symport (ALLTNt2r)
   Allantoin [extracellular space] + H+ [extracellular space] <=> Allantoin [cytosol] + H+ [cytosol]
   Genes: WP_085950751.1
2. Nucleoside diphosphate kinase  ATPIDP (NDPK9), EC 2.7.4.6
   ATP + IDP => ADP + ITP  (cytosol)
   Genes: WP_039867500.1

Ubiquinone Biosynthesis
1. S-adenosylmethione:2-demthylmenaquinone methyltransferase (menaquinone 8) (AMMQT8)
   2-Demethylmenaquinone 8 + S-Adenosyl-L-methionine + H+ => S-Adenosyl-L-homocysteine + Menaquinol 8  (cytosol)
   Genes: WP_006894365.1

Glycine, serine and threonine metabolism
1. Betaine-aldehyde dehydrogenase (BETALDHx), EC 1.2.1.8
   Betaine aldehyde + H2O + NAD+ => Glycine betaine + 2 H+ + NADH  (cytosol)
   Genes: WP_006897513.1
2. Glycine-cleavage complex (GCCa), EC 1.4.4.2
   Glycine + H+ + Lipoylprotein => CO2 + S Aminomethyldihydrolipoylprotein  (cytosol)
   Genes: WP_006895075.1

Alternate Carbon and Nitrogen source, Amines and Polyamines Metabolism
1. Betaine-aldehyde dehydrogenase (BETALDHy), EC 1.2.1.8
   Betaine aldehyde + H2O + NADP+ => Glycine betaine + 2 H+ + NADPH  (cytosol)
   Genes: WP_006897513.1

Butanoate metabolism
1. R R  butanediol dehydrogenase (BTDD_RR), EC 1.1.1.4
   NAD+ + R R 2 3 Butanediol <=> H+ + NADH + R Acetoin  (cytosol)
   Genes: WP_006895557.1
2. HCO3 equilibration reaction (HCO3E), EC 4.2.1.1
   CO2 + H2O <=> H+ + Bicarbonate  (cytosol)
   Genes: WP_006894259.1 (can also be spontaneous)

Other Amino Acid Metabolism
1. Choline dehydrogenase (CHOLD), EC 1.1.1.1
   Choline + NAD+ => Betaine aldehyde + H+ + NADH  (cytosol)
   Genes: WP_006895688.1 or WP_006896785.1

Pyrimidine metabolism
1. DCTP deaminase (DCTPD2), EC 3.5.4.13
   CTP + H+ + H2O => Ammonium + UTP  (cytosol)
   Genes: WP_006896972.1
2. Pyrimidine-nucleoside phosphorylase (cytosine) (PYNP1), EC 2.4.2.2
   Cytosine + Alpha-D-Ribose 1-phosphate => Cytidine + Phosphate  (cytosol)

Folate biosynthesis
1. Dihydroneopterin aldolase (DHNPA_1)
   Dihydroneopterin => Glycolaldehyde + 2 Amino 4 hydroxy 6 hydroxymethyl 7 8 dihydropteridine  (cytosol)

UTP/CTP de novo Synthesis
1. DHORD3, EC 1.3.3.1
   (S)-Dihydroorotate + Menaquinone 6 <=> Orotate + Menaquinol 6  (cytosol)
   Genes: WP_006894912.1

Riboflavin metabolism
1. GTP cyclohydrolase II (GTPCII)
   GTP + 3 H2O => Formate + 2 H+ + Diphosphate + 2 5 Diamino 6 hydroxy 4 5 phosphoribosylamino pyrimidine  (cytosol)
   Genes: WP_085950732.1
2. Diaminohydroxyphosphoribosylaminopyrimidine deaminase (DHPPDA)
   H+ + H2O + 2 5 Diamino 6 hydroxy 4 5 phosphoribosylamino pyrimidine => 5-Amino-6-(5'-phosphoribosylamino)uracil + Ammonium  (cytosol)
   Genes: WP_039866787.1

Fatty acid synthesis
1. Fatty acid biosynthesis (n-C20:0) (FASC200ACP)
   3 H+ + Malonyl-[acyl-carrier protein] + 2 NADPH + Octadecanoyl-ACP (n-C18:0ACP) => Acyl carrier protein + CO2 + H2O + 2 NADP+ + Eicosanoyl-ACP (n-C20:0)  (cytosol)

Fructose and mannose metabolism
1. D Fructose 1 phosphate D glyceraldehyde 3 phosphate lyase (FBA2), EC 4.1.2.13
   D-Fructose 1-phosphate <=> Dihydroxyacetone phosphate + D-Glyceraldehyde  (cytosol)
   Genes: WP_006897711.1
2. Mannose 1 phosphate guanylyltransferase (MAN1PT), EC 2.7.7.13
   GTP + H+ + D-Mannose 1-phosphate => GDP-D-mannose + Diphosphate  (cytosol)
   Genes: WP_051999640.1

Photosynthesis
1. Ferredoxin---NADP+ reductase (FNOR), EC 1.18.1.2
   H+ + NADP+ + 2 Reduced ferredoxin <=> NADPH + 2 Oxidized ferredoxin  (cytosol)
2. Mehler reaction (MEHLER), EC 1.6.3.2
   H+ + NADPH + 0.5 O2 => H2O + NADP+  (cytosol)
   Genes: WP_006897258.1

Galactose metabolism
1. Galactose 1 phosphate uridylyltransferase (GALT), EC 2.7.7.64
   Alpha-D-Galactose 1-phosphate + H+ + UTP <=> Diphosphate + UDPgalactose  (cytosol)
   Genes: WP_006897935.1

One carbon pool by folate
1. Glycine cleavage complex (GCCb), EC 2.1.2.10
   5,6,7,8-Tetrahydrofolate + S Aminomethyldihydrolipoylprotein => 5,10-Methylenetetrahydrofolate + Ammonium + Dihydrolipolprotein  (cytosol)
   Genes: WP_006895274.1

Glycerolipid metabolism
1. D-Glyceraldehyde dehydrogenase (GLYALDDr), EC 1.2.1.3
   D-Glyceraldehyde + H2O + NAD+ => (R)-Glycerate + 2 H+ + NADH  (cytosol)
   Genes: WP_006894464.1 or WP_006895685.1 or WP_006897475.1

Glyoxylate Metabolism
1. Glycerate kinase (GLYCK), EC 2.7.1.31
   ATP + (R)-Glycerate => 3-Phospho-D-glycerate + ADP + H+  (cytosol)
   Genes: WP_006895279.1

Calvin cycle/Pentose phosphate pathway
1. Glyoxalase I; Ni-dependent (GLYOX_1), EC 4.4.1.5
   (R)-S-Lactoylglutathione <=> Reduced glutathione + Methylglyoxal  (cytosol)

Glutathione metabolism
1. Glutathione peridoxase (GTHPi), EC 1.11.1.9
   2 Reduced glutathione + Hydrogen peroxide => Oxidized glutathione + 2 H2O  (cytosol)
   Genes: WP_039867746.1

Tyrosine metabolism
1. 2-hydroxyhepta-2,4-diene-1,7-dioate isomerase (HHDDI)
   2-Hydroxyhepta-2-4-dienedioate <=> 2-Oxohept-3-ene-1,7-dioate  (cytosol)
   Genes: WP_006895943.1 or WP_006896616.1

Glycine, serine, alanine, and threonine metabolism
1. HSDx, EC 1.1.1.3
   L-Homoserine + NAD+ <=> L-Aspartate 4-semialdehyde + H+ + NADH  (cytosol)
   Genes: WP_006896416.1

Central Metabolism
1. Isobutyryl-CoA mutase (IBTMr), EC 5.4.99.13
   Butanoyl-CoA <=> Isobutyryl-CoA  (cytosol)

Citrate cycle (TCA cycle)
1. Isocitrate dehydrogenase (NAD) (ICDHx), EC 1.1.1.41
   Isocitrate + NAD+ <=> 2-Oxoglutarate + CO2 + NADH  (cytosol)
   Genes: WP_006895406.1

Channel-type facilitator
1. Potassium transport out via proton antiport (Kt3r)
   Potassium [cytosol] + H+ [extracellular space] => H+ [cytosol] + Potassium [extracellular space]
   Genes: WP_006898001.1 or WP_006898004.1 or WP_006898005.1 or WP_006898006.1
2. Nitrite transport, extracellular (NARK)
   Nitrite [cytosol] => Nitrite [extracellular space]
   Genes: WP_006896597.1

Starch and sucrose metabolism
1. Alpha glucosidase (MALT), EC 3.2.1.20
   H2O + Maltose => 2 D-Glucose  (cytosol)
   Genes: WP_006896621.1
2. Maltose phosphorylase (MPL), EC 2.4.1.8
   Maltose + Phosphate => D-Glucose + Beta D Glucose 1 phosphate  (cytosol)
   Genes: WP_085950731.1

Inositol phosphate metabolism
1. Myo Inositol 1 phosphate synthase (MI1PS), EC 5.5.1.4
   D-Glucose 6-phosphate => 1D-myo-Inositol 1-phosphate  (cytosol)
   Genes: WP_006896706.1

Inositol Metabolism
1. Methylmalonate-semialdehyde dehydrogenase (malonic semialdehyde) (MMSAD3), EC 1.2.1.27
   CoA + Malonate semialdehyde + NAD+ => Acetyl-CoA + CO2 + NADH  (cytosol)
   Genes: WP_006895817.1 or WP_006896784.1

Sugar Metabolism
1. MOTS
   Maltoheptaose => Maltooligosyltrehalose  (cytosol)
   Genes: WP_006895359.1
2. MOTH
   H2O + Maltooligosyltrehalose => Maltopentaose + Trehalose  (cytosol)

NAD Metabolism
1. Nicotinate-mononucleotide adenylyltransferase (NADS2), EC 6.3.5.1
   ATP + Deamino-NAD+ + L-Glutamine + H2O => AMP + L-Glutamate + H+ + NAD+ + Diphosphate  (cytosol)
   Genes: WP_006894483.1

Nicotinate and nicotinamide metabolism
1. NAPRTase (NAPRT), EC 2.4.2.11
   H+ + Nicotinate + 5-Phospho-alpha-D-ribose 1-diphosphate => Nicotinate D-ribonucleotide + Diphosphate  (cytosol)
   Genes: WP_006898220.1

Other
1. Ammomnium proton dissociation (NH3c)
   H+ + Ammonia <=> Ammonium  (cytosol)
   Genes: none (spontaneous)

Biomass and maintenance functions
1. Nucleoside-triphosphatase (ATP) (NTP1), EC 3.6.4.9
   ATP + H2O => ADP + H+ + Phosphate  (cytosol)
   Genes: WP_006895549.1 or WP_006896063.1 or WP_006896963.1
2. ATP maintenance requirement (ATPM), EC 3.6.1.15, 3.6.1.3, 3.6.1.5
   ATP + H2O => ADP + H+ + Phosphate  (cytosol)
   Genes: none (spontaneous)

Nitrite metabolism
1. NTRARz
   Nitrate + Reduced thioredoxin => H2O + Nitrite + Oxidized thioredoxin  (cytosol)
   Genes: WP_006896288.1

Photorespiration/Glyoxylate Degredation
1. Oxalate decarboxylase (OXADC), EC 4.1.1.2
   H+ + Oxalate => CO2 + Formate  (cytosol)

Gluconeogenesis
1. Pyruvate dehydrogenase (lipoamide) (PDHa), EC 1.2.4.1
   H+ + Pyruvate + Lipoamide => CO2 + S-Acetyldihydrolipoamide  (cytosol)
   Genes: WP_006894183.1 or (WP_006898097.1 and WP_006898098.1)
2. Pyruvate dehydrogenase (dihydrolipoamide) reversible (PDHbr), EC 2.3.1.12
   CoA + S-Acetyldihydrolipoamide <=> Acetyl-CoA + Dihydrolipoamide  (cytosol)

Respiration
1. Polyphosphate kinase (PPK2r)
   ATP + Diphosphate => ADP + Inorganic triphosphate  (cytosol)
   Genes: WP_006895084.1 or WP_006895956.1
2. Polyphosphate kinase (PPKr)
   ATP + Phosphate => ADP + Diphosphate  (cytosol)
   Genes: WP_006895084.1

Vitamin B6 metabolism
1. Pyridoxine oxidase (PYDXNO), EC 1.4.3.5
   O2 + Pyridoxine => Hydrogen peroxide + Pyridoxal  (cytosol)
   Genes: WP_006894598.1 or WP_006897167.1

Nucleotides
1. Sulfate adenylyltransferase (SADT), EC 2.7.7.4
   ATP + H+ + Sulfate => Adenosine 5'-phosphosulfate + Diphosphate  (cytosol)
   Genes: WP_006895749.1 and WP_006895750.1

Cofactor Metabolism
1. SHCHCS
   Isochorismate + Succinic semialdehyde => 2-Succinyl-6-hydroxy-2,4-cyclohexadiene-1-carboxylate + Pyruvate  (cytosol)
   Genes: WP_006894362.1
2. SHCHF2
   Fe2+ + Sirohydrochlorin 2 => 2 H+ + Siroheme  (cytosol)
   Genes: WP_006897865.1

Oxidoreduction of electron transfer metabolites
1. Succinyl-coA reductase (NADPH) (SSCOARy), EC 1.2.1.76
   H+ + NADPH + Succinyl-CoA <=> CoA + NADP+ + Succinic semialdehyde  (cytosol)
   Genes: WP_006896107.1

FUM transport
1. Succinate:fumarate antiporter (SUCFUMt)
   Succinate [cytosol] + Fumarate [extracellular space] <=> Fumarate [cytosol] + Succinate [extracellular space]

Cofactor and Prosthetic Group Metabolism
1. Hydrogen peroxide reductase (thioredoxin) (THIORDXi), EC 1.11.1.16
   Hydrogen peroxide + Reduced thioredoxin => 2 H2O + Oxidized thioredoxin  (cytosol)
   Genes: WP_039867746.1 or (WP_006894871.1 and WP_006896541.1) or (WP_006896541.1 and WP_006896757.1) or (WP_006896541.1 and WP_006898216.1)

Tryptophan metabolism
1. Tryptophan transaminase (TRPTA), EC 2.6.1.27
   2-Oxoglutarate + L-Tryptophan <=> L-Glutamate + Indolepyruvate  (cytosol)
   Genes: WP_006898115.1 or WP_039866708.1